[NiFe] hydrogenase maturation in Catellatospora citrea

Class: Protein modification. Proteins placed by automatic annotation (unreviewed entries).

Member. Genes: hypF (Cci01nite_60990, A0A8J3P1W0)
  C-terminal L-cysteinyl-[HypE protein] + carbamoyl phosphate + ATP + H2O = C-terminal S-carboxamide-L-cysteinyl-[HypE protein] + AMP + phosphate + diphosphate + H(+) [RHEA:55636]
